Urea degradation in Capronia epimyces CBS 606.96

Class: Nitrogen metabolism. Proteins placed by automatic annotation (unreviewed entries).

Sub-pathway: CO(2) and NH(3) from urea (urease route)
Step 1 of 1: urease (EC 3.5.1.5). Genes: A1O3_02900 (W9YBH4)
  urea + 2 H2O + H(+) = hydrogencarbonate + 2 NH4(+) [RHEA:20557]
